# RNA processing > RNA surveillance > mRNA deadenylation-dependent decay > mRNA deadenylation > CCR4-NOT complex > component NOT2

Organism: Sequoiadendron giganteum
Source: MapMan bin assignment (PLAZA 5.0)

Genes assigned to this bin (3):
- SEGI_06453
- SEGI_19635
- SEGI_33920

Identifier: 16.4.2.1.2.4
Parent bin: RNA processing > RNA surveillance > mRNA deadenylation-dependent decay > mRNA deadenylation > CCR4-NOT complex
